Organism: Setaria italica
Source: MapMan bin assignment (PLAZA 5.0)

Component eIF3a (1):
Seita.5G082200

Component eIF3j (1):
Seita.1G107600

Component eIF3k (1):
Seita.9G516900

Component eIF3l (1):
Seita.5G008800

Component eIF3m (2):
Seita.3G086500 Seita.7G005400

Component eIF3b (1):
Seita.9G315300

Component eIF3c (2):
Seita.6G166400, Seita.2G253000

Component eIF3d (2):
Seita.3G145400, Seita.5G261100

Component eIF3e (2):
Seita.2G083500, Seita.2G083700

Component eIF3f (1):
Seita.3G071100

Component eIF3g (3):
Seita.1G346300 Seita.4G032700 Seita.7G201400

Component eIF3h (1):
Seita.7G065200

Component eIF3i (2):
Seita.2G043400, Seita.7G289100

MapMan bin: Protein biosynthesis > translation initiation > Pre-Initiation Complex (PIC) module > eIF3 mRNA-to-PIC binding complex
Identifier: 17.4.1.3
Parent bin: Protein biosynthesis > translation initiation > Pre-Initiation Complex (PIC) module
Child terms with annotated genes: Protein biosynthesis > translation initiation > Pre-Initiation Complex (PIC) module > eIF3 mRNA-to-PIC binding complex > component eIF3a (1); Protein biosynthesis > translation initiation > Pre-Initiation Complex (PIC) module > eIF3 mRNA-to-PIC binding complex > component eIF3j (1); Protein biosynthesis > translation initiation > Pre-Initiation Complex (PIC) module > eIF3 mRNA-to-PIC binding complex > component eIF3k (1); Protein biosynthesis > translation initiation > Pre-Initiation Complex (PIC) module > eIF3 mRNA-to-PIC binding complex > component eIF3l (1); Protein biosynthesis > translation initiation > Pre-Initiation Complex (PIC) module > eIF3 mRNA-to-PIC binding complex > component eIF3m (2); Protein biosynthesis > translation initiation > Pre-Initiation Complex (PIC) module > eIF3 mRNA-to-PIC binding complex > component eIF3b (1); Protein biosynthesis > translation initiation > Pre-Initiation Complex (PIC) module > eIF3 mRNA-to-PIC binding complex > component eIF3c (2); Protein biosynthesis > translation initiation > Pre-Initiation Complex (PIC) module > eIF3 mRNA-to-PIC binding complex > component eIF3d (2); Protein biosynthesis > translation initiation > Pre-Initiation Complex (PIC) module > eIF3 mRNA-to-PIC binding complex > component eIF3e (2); Protein biosynthesis > translation initiation > Pre-Initiation Complex (PIC) module > eIF3 mRNA-to-PIC binding complex > component eIF3f (1); Protein biosynthesis > translation initiation > Pre-Initiation Complex (PIC) module > eIF3 mRNA-to-PIC binding complex > component eIF3g (3); Protein biosynthesis > translation initiation > Pre-Initiation Complex (PIC) module > eIF3 mRNA-to-PIC binding complex > component eIF3h (1); Protein biosynthesis > translation initiation > Pre-Initiation Complex (PIC) module > eIF3 mRNA-to-PIC binding complex > component eIF3i (2)
